DTDP-L-rhamnose biosynthesis in Bifidobacterium thermophilum RBL67

Class: Carbohydrate biosynthesis. Proteins placed by automatic annotation (unreviewed entries).

Other members. Genes: D805_0373 (M4RB28)
